MapMan bin: Cellular respiration > oxidative phosphorylation > NADH dehydrogenase complex > module N (electron input) > component NQO1
Species: Triticum aestivum
Database: MapMan bin assignment (PLAZA 5.0)
Identifier: 2.4.1.1.1
Parent bin: Cellular respiration > oxidative phosphorylation > NADH dehydrogenase complex > module N (electron input)

Genes assigned to this bin (3):
- LOC123044875 (NADH dehydrogenase [ubiquinone] flavoprotein 1, mitochondrial)
- LOC123052670 (NADH dehydrogenase [ubiquinone] flavoprotein 1, mitochondrial)
- LOC123188545 (NADH dehydrogenase [ubiquinone] flavoprotein 1, mitochondrial)
